Pseudomonas sp. ADAK21

Carbohydrate-active enzymes of this genome, by CAZy family (locus or protein name [GenBank protein]).
Taxonomy ID: 2730850
Lineage: cellular organisms; Bacteria; Pseudomonadati; Pseudomonadota; Gammaproteobacteria; Pseudomonadales; Pseudomonadaceae; Pseudomonas; unclassified Pseudomonas
Glycoside Hydrolases (GH) in 33 proteins; GlycosylTransferases (GT) in 39 proteins; Polysaccharide Lyases (PL) in 2 proteins; Carbohydrate Esterases (CE) in 4 proteins; Carbohydrate-Binding Modules (CBM) in 7 proteins

GH3
  HKK57_18320 (NagZ) [QJI20161.1]
  HKK57_03245 (BglX) [QJI17320.1]
GH13
  HKK57_04320 (TreC) [QJI17532.1]
  HKK57_23100 [QJI21034.1]
  HKK57_23045 (TreS) [QJI21024.1]
  HKK57_23040 [QJI21023.1]
GH15
  HKK57_26635 [QJI21691.1]
GH17
  HKK57_01720 [QJI17035.1]
GH17+GT2
  HKK57_03895 [QJI17448.1]
GH19
  HKK57_15795 [QJI21827.1]
GH23
  HKK57_00590 [QJI16826.1]
  HKK57_04300 (MltF) [QJI17528.1]
  HKK57_18255 [QJI20149.1]
  HKK57_17965 [QJI20094.1]
GH23+CBM50+CBM50
  HKK57_22485 [QJI20922.1]
GH39
  HKK57_26695 [QJI21702.1]
GH50
  HKK57_03580 [QJI17386.1]
GH73
  HKK57_02105 (FlgJ) [QJI17108.1]
GH77
  HKK57_23105 (MalQ) [QJI21035.1]
GH102
  HKK57_07110 [QJI18050.1]
GH103
  HKK57_13400 (MltB) [QJI19225.1]
  HKK57_13435 [QJI19231.1]
GH104
  HKK57_19240 [QJI20324.1]
GH186
  HKK57_04095 [QJI17488.1]
  HKK57_11120 [QJI18801.1]
GHnc
  HKK57_20115 [QJI20480.1]
  HKK57_10420 [QJI18673.1]
  HKK57_17525 (MltG) [QJI20010.1]
  HKK57_13405 [QJI19226.1]
GT2
  HKK57_11125 (MdoH) [QJI18802.1]
  HKK57_11465 [QJI18863.1]
  HKK57_15075 [QJI19541.1]
  HKK57_10085 (PgaC) [QJI18612.1]
  HKK57_00695 [QJI16847.1]
  HKK57_26675 [QJI21698.1]
  HKK57_19280 [QJI21850.1]
  HKK57_23205 (ArnC) [QJI21054.1]
  HKK57_00725 [QJI21725.1]
  HKK57_11675 [QJI21802.1]
  HKK57_23070 [QJI21028.1]
GT4
  HKK57_11630 [QJI18894.1]
  HKK57_00715 [QJI16851.1]
  HKK57_00790 [QJI16862.1]
  HKK57_05085 [QJI17670.1]
  HKK57_26705 [QJI21704.1]
  HKK57_26700 [QJI21703.1]
  HKK57_26690 [QJI21701.1]
GT5
  HKK57_23115 (GlgA) [QJI21037.1]
GT9
  HKK57_11620 (WaaF) [QJI18892.1]
  HKK57_11625 (WaaC) [QJI18893.1]
GT19
  HKK57_03770 (LpxB) [QJI17424.1]
GT28
  HKK57_14860 (MurG) [QJI19501.1]
GT30
  HKK57_11730 [QJI18912.1]
GT35
  HKK57_11000 [QJI18778.1]
GT51
  HKK57_12425 (PbpC) [QJI19044.1]
  HKK57_07420 (MtgA) [QJI18109.1]
  HKK57_05655 (MrcB) [QJI17775.1]
  HKK57_11320 [QJI18838.1]
GT83
  HKK57_23190 (ArnT) [QJI21051.1]
GT104
  HKK57_00475 (EarP) [QJI16803.1]
GT119
  HKK57_14855 (FtsW) [QJI21821.1]
  HKK57_13395 (RodA) [QJI21811.1]
GT121
  HKK57_14160 [QJI19368.1]
GTnc
  HKK57_00820 (PseG) [QJI16868.1]
  HKK57_19250 [QJI20326.1]
  HKK57_22970 [QJI21011.1]
  HKK57_24650 [QJI21324.1]
PL5
  HKK57_15045 [QJI19536.1]
PL7
  HKK57_07040 [QJI18038.1]
CE4
  HKK57_01160 (PuuE) [QJI16933.1]
CE4+GH153
  HKK57_10080 (PgaB) [QJI18611.1]
CE9
  HKK57_04265 (NagA) [QJI17522.1]
CE11
  HKK57_14890 [QJI19507.1]
CBM48+GH13
  HKK57_23090 (GlgX) [QJI21032.1]
  HKK57_23050 (GlgB) [QJI21025.1]
  HKK57_23110 (TreZ) [QJI21036.1]
CBM50
  HKK57_10615 (LysM) [QJI18709.1]
  HKK57_03685 [QJI17407.1]
  HKK57_11865 [QJI21803.1]